Vibrio-natriegens-ATCC_14048-M9 (27410/27410-group-assigment-12): Glutamate metabolism
Organism: Vibrio natriegens NBRC 15636 = ATCC 14048 = DSM 759
6 reactions and 11 genes.
The model file names no subsystems; reactions are grouped by the subsystem or pathway that their identifiers have in BiGG, VMH, KEGG or MetaCyc, so a group may be only a fragment of its pathway.

1. Glutaminase, EC 6.3.5.5
   L-Glutamine + H2O -> L-Glutamate + Ammonium  (periplasm)
   Genes: WP_020334548.1

2. Glutamine synthetase, EC 6.3.1.2
   ATP + L-Glutamate + Ammonium -> ADP + L-Glutamine + H+ + Phosphate  (cytosol)
   Genes: WP_014230521.1 or WP_020336398.1

3. Glutaminase, EC 6.3.5.5
   L-Glutamine + H2O -> L-Glutamate + Ammonium  (cytosol)
   Genes: WP_014233039.1 or WP_020335521.1

4. Glutamate dehydrogenase  NAD, EC 1.4.1.4
   L-Glutamate + H2O + NAD+ -> 2-Oxoglutarate + H+ + NADH + Ammonium  (cytosol)
   Genes: WP_014231888.1

5. Glutamate synthase  NADH2, EC 1.4.1.14
   2-Oxoglutarate + L-Glutamine + H+ + NADH -> 2 L-Glutamate + NAD+  (cytosol)
   Genes: WP_020334779.1

6. Glutamate synthase (NADPH), EC 1.4.1.13
   2-Oxoglutarate + L-Glutamine + H+ + NADPH -> 2 L-Glutamate + NADP+  (cytosol)
   Genes: WP_014230821.1 or WP_020334779.1 or WP_020335903.1 or (WP_014230821.1 and WP_020335901.1) or (WP_014230823.1 and WP_020335903.1)

Genes: WP_014230521.1, WP_020336398.1, WP_014231888.1, WP_014233039.1, WP_020335521.1, WP_020334548.1, WP_020334779.1, WP_014230821.1, WP_020335903.1, WP_020335901.1, WP_014230823.1